Pyruvate metabolism in Eremothecium sinecaudum
Subsystem of ecModel_batch_improved (Yeast-Species-GEMs, ec_Eremothecium_sinecaudum_GEM), a genome-scale metabolic model of Eremothecium sinecaudum. It holds 53 reactions and 28 genes.

1. aldehyde dehydrogenase (acetylaldehyde, NAD), EC 1.2.1.5
   acetaldehyde + H2O + NAD → acetate + 2 H+ + NADH  (mitochondrion)
   Genes: A0A0X8HR92_9SACH

2. succinyl-CoA:acetate CoA transferase, EC 3.1.2.1
   acetate + succinyl-CoA → acetyl-CoA + succinate  (mitochondrion)
   Genes: A0A109V0G6_9SACH

3. 2-isopropylmalate synthase, EC 2.3.3.13
   3-methyl-2-oxobutanoate + acetyl-CoA + H2O → 2-isopropylmalate + CoA + H+  (mitochondrion)
   Genes: A0A120K1U0_9SACH

4. acetyl-CoA C-acetyltransferase, EC 2.3.1.9
   2 acetyl-CoA → acetoacetyl-CoA + CoA  (mitochondrion)
   Genes: A0A0X8HRE7_9SACH

5. acetyl-CoA C-acetyltransferase (reversible), EC 2.3.1.9
   acetoacetyl-CoA + CoA → 2 acetyl-CoA  (mitochondrion)
   Genes: A0A0X8HRE7_9SACH

6. acetyl-Coa carboxylase, EC 6.3.4.14, 6.4.1.2
   acetyl-CoA + ATP + bicarbonate → ADP + H+ + malonyl-CoA + phosphate  (mitochondrion)
   Genes: A0A0X8HTX8_9SACH

7. acetyl-CoA hydrolase, EC 3.1.2.1
   acetyl-CoA + H2O → acetate + CoA + H+  (mitochondrion)
   Genes: A0A109V0G6_9SACH

8. acetyl-CoA synthetase (arm)
   acetate + ATP + CoA → pmet_r_0113  (mitochondrion)
   Genes: A0A120K263_9SACH or A0A109UWZ2_9SACH

9. acetyl-CoA synthetase (No1)
   4.1708e-06 prot_A0A120K263 [cytoplasm] + pmet_r_0113 [mitochondrion] → acetyl-CoA [mitochondrion] + AMP [mitochondrion] + diphosphate [mitochondrion]
   Genes: A0A120K263_9SACH

10. homocitrate synthase, EC 2.3.3.14
   2-oxoglutarate + acetyl-CoA + H2O → CoA + H+ + homocitrate  (mitochondrion)
   Genes: A0A0X8HRH2_9SACH

11. succinyl-CoA:acetate CoA transferase (reversible), EC 3.1.2.1
   acetyl-CoA + succinate → acetate + succinyl-CoA  (mitochondrion)
   Genes: A0A109V0G6_9SACH

12. acetyl-CoA synthetase (No2)
   4.1708e-06 prot_A0A109UWZ2 [cytoplasm] + pmet_r_0113 [mitochondrion] → acetyl-CoA [mitochondrion] + AMP [mitochondrion] + diphosphate [mitochondrion]
   Genes: A0A109UWZ2_9SACH

13. aldehyde dehydrogenase (acetylaldehyde, NADP), EC 1.2.1.5
   acetaldehyde + H2O + NADP(+) → acetate + 2 H+ + NADPH  (mitochondrion)
   Genes: A0A0X8HR92_9SACH

14. aldehyde dehydrogenase (indole-3-acetaldehyde, NAD), EC 1.2.1.5
   H2O + indol-3-ylacetaldehyde + NAD → 2 H+ + indole-3-acetate + NADH  (mitochondrion)
   Genes: A0A0X8HR92_9SACH

15. aldehyde dehydrogenase (indole-3-acetaldehyde, NADP), EC 1.2.1.5
   H2O + indol-3-ylacetaldehyde + NADP(+) → 2 H+ + indole-3-acetate + NADPH  (mitochondrion)
   Genes: A0A0X8HR92_9SACH

16. Aminobutyraldehyde dehydrogenase, EC 1.2.1.5
   4-aminobutanal + H2O + NAD → gamma-aminobutyrate + 2 H+ + NADH  (mitochondrion)
   Genes: A0A0X8HR92_9SACH

17. hydroxyacylglutathione hydrolase, EC 3.1.2.6
   (R)-S-lactoylglutathione + H2O → (R)-lactate + glutathione + H+  (cytoplasm)
   Genes: A0A120K1A7_9SACH

18. (R)-lactate:ferricytochrome-c 2-oxidoreductase, EC 1.1.2.4, 1.1.99.-
   (R)-lactate [cytoplasm] + 2 ferricytochrome c [mitochondrion] → 2 ferrocytochrome c [mitochondrion] + pyruvate [cytoplasm]
   Genes: AW171_hschr53100 [A0A109UZD3_9SACH] and A0A120K216_9SACH

19. pyruvate carboxylase (No1)
   ATP + bicarbonate + pyruvate + 4.6296e-06 prot_A0A109UYA7 → ADP + H+ + oxaloacetate + phosphate  (cytoplasm)
   Genes: A0A109UYA7_9SACH

20. phosphoenolpyruvate carboxykinase, EC 4.1.1.49
   ATP + oxaloacetate → ADP + CO2 + phosphoenolpyruvate  (cytoplasm)
   Genes: A0A0X8HWY6_9SACH

21. pyruvate kinase (No1)
   ADP + H+ + phosphoenolpyruvate + 1.1973e-06 prot_A0A0X8HT91 → ATP + pyruvate  (cytoplasm)
   Genes: AW171_hschr52992 [A0A0X8HT91_9SACH]

22. malate dehydrogenase, cytoplasmic (reversible), EC 1.1.1.37
   H+ + NADH + oxaloacetate → (S)-malate + NAD  (cytoplasm)
   Genes: A0A120K0R4_9SACH

23. malate dehydrogenase, cytoplasmic, EC 1.1.1.37
   (S)-malate + NAD → H+ + NADH + oxaloacetate  (cytoplasm)
   Genes: A0A120K0R4_9SACH

24. fumarase, cytoplasmic (reversible), EC 4.2.1.2
   (S)-malate → fumarate + H2O  (cytoplasm)
   Genes: A0A0X8HRK6_9SACH

25. fumarase, cytoplasmic, EC 4.2.1.2
   fumarate + H2O → (S)-malate  (cytoplasm)
   Genes: A0A0X8HRK6_9SACH

26. hydroxyacylglutathione hydrolase, EC 3.1.2.6
   (R)-S-lactoylglutathione + H2O → (R)-lactate + glutathione + H+  (mitochondrion)
   Genes: A0A120K1A7_9SACH

27. (R)-lactate:ferricytochrome-c 2-oxidoreductase, EC 1.1.2.4, 1.1.99.-
   (R)-lactate + 2 ferricytochrome c → 2 ferrocytochrome c + pyruvate  (mitochondrion)
   Genes: A0A120K216_9SACH and AW171_hschr53100 [A0A109UZD3_9SACH]

28. pyruvate dehydrogenase (No1)
   CoA [mitochondrion] + NAD [mitochondrion] + pyruvate [mitochondrion] + 3.9739e-06 prot_A0A0X8HRS7 [cytoplasm] + 3.9739e-06 prot_A0A0X8HVB7 [cytoplasm] + 3.9739e-06 prot_A0A109UY64 [cytoplasm] + 3.9739e-06 prot_A0A120K1D0 [cytoplasm] + 3.9739e-06 prot_A0A120K1W3 [cytoplasm] → acetyl-CoA [mitochondrion] + CO2 [mitochondrion] + NADH [mitochondrion]
   Genes: A0A120K1W3_9SACH and A0A0X8HVB7_9SACH and A0A0X8HRS7_9SACH and A0A120K1D0_9SACH and A0A109UY64_9SACH

29. L-lactaldehyde:NADP+ 1-oxidoreductase, EC 1.1.1.-, 1.1.1.21, 1.1.1.265, 1.1.1.283
   H+ + methylglyoxal + NADPH → (S)-lactaldehyde + NADP(+)  (cytoplasm)
   Genes: A0A0X8HUV3_9SACH

30. aldehyde dehydrogenase (acetaldehyde, NADP), EC 1.2.1.4
   acetaldehyde + H2O + NADP(+) → acetate + 2 H+ + NADPH  (cytoplasm)
   Genes: A0A0X8HR92_9SACH

31. acetyl-CoA synthetase (arm)
   acetate + ATP + CoA → pmet_r_0112  (cytoplasm)
   Genes: A0A120K263_9SACH or A0A109UWZ2_9SACH

32. acetyl-CoA synthetase (No1)
   pmet_r_0112 + 4.1708e-06 prot_A0A120K263 → acetyl-CoA + AMP + diphosphate  (cytoplasm)
   Genes: A0A120K263_9SACH

33. 2-isopropylmalate synthase, EC 2.3.3.13
   3-methyl-2-oxobutanoate + acetyl-CoA + H2O → 2-isopropylmalate + CoA + H+  (cytoplasm)
   Genes: A0A120K1U0_9SACH

34. acetyl-CoA C-acetyltransferase, EC 2.3.1.9
   2 acetyl-CoA → acetoacetyl-CoA + CoA  (cytoplasm)
   Genes: A0A0X8HRE7_9SACH

35. acetyl-CoA C-acetyltransferase (reversible), EC 2.3.1.9
   acetoacetyl-CoA + CoA → 2 acetyl-CoA  (cytoplasm)
   Genes: A0A0X8HRE7_9SACH

36. acetyl-CoA carboxylase, reaction, EC 6.3.4.14
   acetyl-CoA + ATP + bicarbonate → ADP + H+ + malonyl-CoA + phosphate  (cytoplasm)
   Genes: A0A0X8HRE8_9SACH and A0A0X8HTX8_9SACH

37. malate synthase (No1)
   acetyl-CoA + glyoxylate + H2O + 9.992e-06 prot_A0A120K1T5 → (S)-malate + CoA + H+  (cytoplasm)
   Genes: A0A120K1T5_9SACH

38. acetyl-CoA synthetase (No2)
   pmet_r_0112 + 4.1708e-06 prot_A0A109UWZ2 → acetyl-CoA + AMP + diphosphate  (cytoplasm)
   Genes: A0A109UWZ2_9SACH

39. aldehyde dehydrogenase (indole-3-acetaldehyde, NADP), EC 1.2.1.4
   H2O + indol-3-ylacetaldehyde + NADP(+) → 2 H+ + indole-3-acetate + NADPH  (cytoplasm)
   Genes: A0A0X8HR92_9SACH

40. acetyl-CoA synthetase nuclear (arm)
   acetate + ATP + CoA → pmet_r_0114  (nucleus)
   Genes: A0A120K263_9SACH or A0A109UWZ2_9SACH

41. acetyl-CoA synthetase nuclear (No1)
   4.1708e-06 prot_A0A120K263 [cytoplasm] + pmet_r_0114 [nucleus] → acetyl-CoA [nucleus] + AMP [nucleus] + diphosphate [nucleus]
   Genes: A0A120K263_9SACH

42. homocitrate synthase, EC 2.3.3.14
   2-oxoglutarate + acetyl-CoA + H2O → CoA + H+ + homocitrate  (nucleus)
   Genes: A0A0X8HRH2_9SACH

43. acetyl-CoA synthetase nuclear (No2)
   4.1708e-06 prot_A0A109UWZ2 [cytoplasm] + pmet_r_0114 [nucleus] → acetyl-CoA [nucleus] + AMP [nucleus] + diphosphate [nucleus]
   Genes: A0A109UWZ2_9SACH

44. malate synthase (No1)
   acetyl-CoA [peroxisome] + glyoxylate [peroxisome] + H2O [peroxisome] + 9.992e-06 prot_A0A120K1T5 [cytoplasm] → (S)-malate [peroxisome] + CoA [peroxisome] + H+ [peroxisome]
   Genes: A0A120K1T5_9SACH

45. fumarase, EC 4.2.1.2
   fumarate + H2O → (S)-malate  (mitochondrion)
   Genes: A0A0X8HRK6_9SACH

46. malic enzyme (NAD), EC 1.1.1.38
   (S)-malate + NAD → CO2 + NADH + pyruvate  (mitochondrion)
   Genes: A0A0X8HVP7_9SACH

47. malic enzyme (NADP), EC 1.1.1.38
   (S)-malate + NADP(+) → CO2 + NADPH + pyruvate  (mitochondrion)
   Genes: A0A0X8HVP7_9SACH

48. fumarase (reversible), EC 4.2.1.2
   (S)-malate → fumarate + H2O  (mitochondrion)
   Genes: A0A0X8HRK6_9SACH

49. malate dehydrogenase (No1)
   (S)-malate [mitochondrion] + NAD [mitochondrion] + 1.5432e-05 prot_A0A0X8HS93 [cytoplasm] → H+ [mitochondrion] + NADH [mitochondrion] + oxaloacetate [mitochondrion]
   Genes: A0A0X8HS93_9SACH

50. malate dehydrogenase (reversible) (No1)
   H+ [mitochondrion] + NADH [mitochondrion] + oxaloacetate [mitochondrion] + 6.101e-08 prot_A0A0X8HS93 [cytoplasm] → (S)-malate [mitochondrion] + NAD [mitochondrion]
   Genes: A0A0X8HS93_9SACH

51. glycine-cleavage complex (lipoamide) (No1)
   dihydrolipoamide [mitochondrion] + NAD [mitochondrion] + 3.0899e-07 prot_A0A0X8HRS7 [cytoplasm] + 3.0899e-07 prot_A0A109UWQ3 [cytoplasm] + 3.0899e-07 prot_A0A120K1S2 [cytoplasm] → H+ [mitochondrion] + lipoamide [mitochondrion] + NADH [mitochondrion]
   Genes: A0A109UWQ3_9SACH and A0A0X8HRS7_9SACH and A0A120K1S2_9SACH

52. oxoglutarate dehydrogenase (lipoamide) (No1)
   2-oxoglutarate [mitochondrion] + H+ [mitochondrion] + lipoamide [mitochondrion] + 4.2801e-07 prot_A0A0X8HRS7 [cytoplasm] + 4.2801e-07 prot_A0A109UWQ3 [cytoplasm] + 4.2801e-07 prot_A0A120K1S2 [cytoplasm] → CO2 [mitochondrion] + S(8)-succinyldihydrolipoamide [mitochondrion]
   Genes: A0A109UWQ3_9SACH and A0A0X8HRS7_9SACH and A0A120K1S2_9SACH

53. oxoglutarate dehydrogenase (dihydrolipoamide S-succinyltransferase) (No1)
   CoA [mitochondrion] + S(8)-succinyldihydrolipoamide [mitochondrion] + 3.0899e-07 prot_A0A0X8HRS7 [cytoplasm] + 3.0899e-07 prot_A0A109UWQ3 [cytoplasm] + 3.0899e-07 prot_A0A120K1S2 [cytoplasm] → dihydrolipoamide [mitochondrion] + succinyl-CoA [mitochondrion]
   Genes: A0A109UWQ3_9SACH and A0A0X8HRS7_9SACH and A0A120K1S2_9SACH